Target: Luzp2
Organism: Rattus norvegicus (translated from human by orthology)
Evidence: text mining, prediction, high-throughput screens or automatic expansion of pathway diagrams; not curated as such by hand
Identifier: A0A1W2Q6D6

Text-mined or predicted regulation:
Transcription factors without a cited paper, each regulates transcription of Luzp2: A0A0G2JSI8, A6HC66, A6HID6, Arnt, Pax8 [ReMap, DoRothEA confidence D]; A6K7B1, Sp1 [ENCODE-distal]; Egr1, Esr1, Gata3, Tal1, Tfap2c [PAZAR, DoRothEA confidence D]; Foxa1 [ENCODE-distal, PAZAR, ReMap, DoRothEA confidence B]; Gata2 [PAZAR, ReMap, DoRothEA confidence B]